Gut microbiome atlas model msp_0191: Chloroalkane and chloroalkene degradation
Organism: unclassified Butyricimonas (metagenomic species pangenome msp_0191)
5 reactions.
The model file names no subsystems; reactions are grouped by the subsystem or pathway that their identifiers have in BiGG, VMH, KEGG or MetaCyc, so a group may be only a fragment of its pathway.

1. Chloroacetaldehyde:NAD+ oxidoreductase (rxn03598), EC 1.2.1.3
   H2O + NAD + 2-Chloroethanal -> NADH + 2 H+ + Chloroacetic acid  (cytosol)

2. trans-3-Chloro-2-propene-1-ol:NAD+ oxidoreductase (rxn14054), EC 1.1.1.1
   NAD + trans-3-Chloro-2-propene-1-ol <-> NADH + H+ + 3-Chloroallyl aldehyde  (cytosol)

3. rxn03552, EC 1.2.1.3
   H2O + 3-Chloroallyl aldehyde -> 3 H+ + trans-3-Chloroacrylic acid  (cytosol)

4. cis-3-Chloro-2-propene-1-ol:NAD+ oxidoreductase (rxn14089), EC 1.1.1.1
   NAD + cis-3-Chloro-2-propene-1-ol <-> NADH + H+ + cis-3-Chloroallyl aldehyde  (cytosol)

5. rxn06890, EC 1.2.1.3
   H2O + cis-3-Chloroallyl aldehyde -> 3 H+ + cis-3-Chloroacrylic acid  (cytosol)